Tetrahydrofolylpolyglutamate biosynthesis in Macaca mulatta

Class: Cofactor biosynthesis. Proteins placed by automatic annotation (unreviewed entries).

Member: tetrahydrofolate synthase (EC 6.3.2.17). Genes: FPGS (F6TTE2)
  (6S)-5,6,7,8-tetrahydrofolyl-(gamma-L-Glu)(n) + L-glutamate + ATP = (6S)-5,6,7,8-tetrahydrofolyl-(gamma-L-Glu)(n+1) + ADP + phosphate + H(+) [RHEA:10580]
